A KEGG organism pathway
Organism: Ottowia oryzae (Prokaryotes > Bacteria > Betaproteobacteria > Ottowia)
Projected from a reference pathway through KEGG orthologs, so not all of it need apply to this organism.

## Reaction sequence 1 (genes listed for only part of it)
(1) Pyruvate => (R)-2-Methylmalate. Reaction R07399. No gene is listed for this step.
(2) (R)-2-Methylmalate <=> 2-Methylmaleate. (R)-2-Methylmalate <=> 2-Methylmaleate + H2O (R03896, EC 4.2.1.35). Catalysed by 3-isopropylmalate/(R)-2-methylmalate dehydratase large subunit: leuC (C6570_08375); 3-isopropylmalate/(R)-2-methylmalate dehydratase small subunit: leuD (C6570_08385).
(3) 2-Methylmaleate <=> D-erythro-3-Methylmalate. 2-Methylmaleate + H2O <=> D-erythro-3-Methylmalate (R03898, EC 4.2.1.35). Catalysed by 3-isopropylmalate/(R)-2-methylmalate dehydratase large subunit: leuC; 3-isopropylmalate/(R)-2-methylmalate dehydratase small subunit: leuD.
(4) D-erythro-3-Methylmalate <=> 2-Oxobutanoate. 2-Oxobutanoate + CO2 + NADH + H+ <=> D-erythro-3-Methylmalate + NAD+ (R00994, EC 1.1.1.85). Catalysed by 3-isopropylmalate dehydrogenase: leuB (C6570_08390).

## Further reactions
* Pyruvate => Parapyruvate. Parapyruvate <=> 2 Pyruvate (R00008, EC 4.1.3.17). Catalysed by 4-hydroxy-4-methyl-2-oxoglutarate aldolase: ligK (C6570_16470).
* Pyruvate => (S)-2-Acetolactate. (S)-2-Acetolactate + CO2 <=> 2 Pyruvate (R00226, EC 2.2.1.6). Catalysed by acetolactate synthase I/II/III large subunit: C6570_07080, C6570_08620, ilvB (C6570_10305); acetolactate synthase I/III small subunit: C6570_10310.
* Itaconate <=> Itaconyl-CoA. ATP + Itaconate + CoA <=> ADP + Orthophosphate + Itaconyl-CoA (R02404, EC 6.2.1.5). Catalysed by succinyl-CoA synthetase alpha subunit: C6570_03705; succinyl-CoA synthetase beta subunit: C6570_03700.

Name of this pathway: C5-Branched dibasic acid metabolism - Ottowia oryzae
KEGG pathway otk00660
Class: Metabolism > Carbohydrate metabolism
